Carbon fixation pathways in prokaryotes - Bradyrhizobium xenonodulans
KEGG pathway bxn00720
Organism: Bradyrhizobium xenonodulans (Prokaryotes > Bacteria > Alphaproteobacteria > Bradyrhizobium)
Genes are placed on KEGG's reference pathway by orthology. The organism may not use every step.
Only part of this genome's gene assignments is listed here.
Class: Metabolism > Energy metabolism

Carbon fixation is an important pathway for autotrophs living in various environments. Plants and cyanobacteria fix CO2 as organic compounds using solar energy mainly by the reductive pentose phosphate cycle (also called Calvin cycle, Calvin-Benson cycle, or Calvin-Benson-Bassham cycle). There are, at least, five additional carbon fixation pathways known to exist in autotrophic bacteria and archaea, which differ in reducing compounds, energy source, and oxygen sensitivity of enzymes. (i) The reductive citric acid cycle (Arnon-Buchanan cycle) is found in microaerophiles and anaerobes, such as green sulfur bacteria. In one complete turn of this cycle, four molecules of CO2 are fixed by the enzymes that are sensitive to oxygen, resulting in the production of one molecule of oxaloacetate, which is itself an intermediate of the cycle. (ii) The reductive acetyl-CoA pathway (Wood-Ljungdahl pathway) is found in strictly anaerobic bacteria and archaea (Proteobacteria, Planctomycetes, Spirochaetes, and Euryarchaeota), some of which are methane-forming. A bifunctional enzyme, carbon monoxide dehydrogenase/acetyl-CoA synthase, catalyzes the reactions from CO2 to CO and from CO2 to a methyl group, and then to generate acetyl-CoA. (iii) The 3-hydroxypropionate bicycle is found in some green non-sulphur bacteria of the family Chloroflexaceae. In one complete turn of this bicycle, three molecules of bicarbonate are converted into one molecule of pyruvate. In addition, this bicycle provides the secondary benefit of useful intermediates for biosynthesis: acetyl-CoA, glyoxylate, and succinyl-CoA. (iv) The hydroxypropionate-hydroxybutyrate cycle is found in aerobic Crenarchaeota, Acidianus, Metallosphaera, and Sulfolobales. Some of the intermediates and the carboxylation reactions are the same as in the 3-hydroxypropionate bicycle. One complete turn of this cycle generates two molecules of acetyl-CoA, one of which is reutilized in the the cycle and the other is removed for cell material biosynthesis. (v) The dicarboxylate-hydroxybutyrate cycle was named after its intermediates: succinate (a kind of dicarboxylate) and hydroxybutyrate. This cycle has been found only in Ignicoccus hospitals, a strictly anaerobic hyperthermophilic archaea. Recent genome study suggests that this cycle may exist in Desulfurococcales (to which Ignicoccus belongs) and Thermoproteales (a taxon close to the origin of archaea). The first half of the cycle, from acetyl-CoA to succinate-CoA, corresponds to the reductive citric acid cycle and the latter half of the cycle, from succinate-CoA to two molecules of acetyl-CoA, corresponds to the hydroxypropionate-hydroxybutyrate cycle.

## Reductive citrate cycle (Arnon-Buchanan cycle) (module M00173, partly present)
Step 1: Acetyl-CoA => Pyruvate. 2 Reduced ferredoxin + Acetyl-CoA + CO2 + 2 H+ <=> 2 Oxidized ferredoxin + Pyruvate + CoA (R01196, EC 1.2.7.11). Catalysed by 2-oxoglutarate/2-oxoacid ferredoxin oxidoreductase subunit alpha: I3J27_29255; 2-oxoglutarate/2-oxoacid ferredoxin oxidoreductase subunit beta: I3J27_29260.
Step 2: Pyruvate => Phosphoenolpyruvate. Reaction R00199 or R00206.
Step 3: Phosphoenolpyruvate => Oxaloacetate. Orthophosphate + Oxaloacetate <=> H2O + Phosphoenolpyruvate + CO2 (R00345, EC 4.1.1.31). Catalysed by phosphoenolpyruvate carboxylase: ppc (I3J27_11090).
Step 4: Oxaloacetate => (S)-Malate. (S)-Malate + NAD+ <=> Oxaloacetate + NADH + H+ (R00342, EC 1.1.1.37). Catalysed by malate dehydrogenase: mdh (I3J27_01940).
Step 5: (S)-Malate <=> Fumarate. (S)-Malate <=> Fumarate + H2O (R01082, EC 4.2.1.2). Catalysed by fumarate hydratase, class II: fumC (I3J27_28065).
Step 6: Fumarate <=> Succinate. Quinone + Succinate <=> Hydroquinone + Fumarate (R02164, EC 1.3.5.1). Catalysed by succinate dehydrogenase flavoprotein subunit: sdhA (I3J27_01645); succinate dehydrogenase iron-sulfur subunit: I3J27_01640; succinate dehydrogenase cytochrome b subunit: sdhC (I3J27_01655); succinate dehydrogenase membrane anchor subunit: sdhD (I3J27_01650).
Step 7: Succinate => Succinyl-CoA. ATP + Succinate + CoA <=> ADP + Orthophosphate + Succinyl-CoA (R00405, EC 6.2.1.5). Catalysed by succinyl-CoA synthetase alpha subunit: sucD (I3J27_01955); succinyl-CoA synthetase beta subunit: sucC (I3J27_01945).
Step 8: Succinyl-CoA => 2-Oxoglutarate. 2 Reduced ferredoxin + Succinyl-CoA + CO2 + 2 H+ <=> 2 Oxidized ferredoxin + 2-Oxoglutarate + CoA (R01197, EC 1.2.7.11, 1.2.7.3). Catalysed by 2-oxoglutarate/2-oxoacid ferredoxin oxidoreductase subunit alpha: I3J27_29255; 2-oxoglutarate/2-oxoacid ferredoxin oxidoreductase subunit beta: I3J27_29260.
Step 9: 2-Oxoglutarate => Isocitrate. Isocitrate + NADP+ <=> 2-Oxoglutarate + CO2 + NADPH + H+ (R00267, EC 1.1.1.42). Catalysed by isocitrate dehydrogenase: I3J27_24780.
Step 10: Isocitrate => cis-Aconitate. Isocitrate <=> cis-Aconitate + H2O (R01900, EC 4.2.1.3). Catalysed by aconitate hydratase: acnA (I3J27_01880).
Step 11: cis-Aconitate => Citrate. Citrate <=> cis-Aconitate + H2O (R01325, EC 4.2.1.3). Catalysed by aconitate hydratase: acnA.
Step 12: Citrate => (3S)-Citryl-CoA. Reaction R01322.
Step 13: (3S)-Citryl-CoA => Oxaloacetate + Acetyl-CoA. Reaction R00354.

## Further reactions
* Acetyl-CoA => Malonyl-CoA. ATP + Acetyl-CoA + HCO3- <=> ADP + Orthophosphate + Malonyl-CoA (R00742, EC 6.4.1.2). Catalysed by acetyl-CoA carboxylase, biotin carboxylase subunit: accC (I3J27_17590); acetyl-CoA carboxylase carboxyl transferase subunit beta: accD (I3J27_00410); acetyl-CoA carboxylase biotin carboxyl carrier protein: accB (I3J27_17595).
* (S)-Methylmalonyl-CoA => (R)-Methylmalonyl-CoA. (R)-Methylmalonyl-CoA <=> (S)-Methylmalonyl-CoA (R02765, EC 5.1.99.1). Catalysed by methylmalonyl-CoA/ethylmalonyl-CoA epimerase: mce (I3J27_20840).
* (R)-Methylmalonyl-CoA <=> Succinyl-CoA (R00833, EC 5.4.99.2). Catalysed by methylmalonyl-CoA mutase: scpA (I3J27_11635), I3J27_11645, scpA (I3J27_14655), scpA (I3J27_32420), I3J27_32425.
* Acetoacetyl-CoA => Acetyl-CoA. 2 Acetyl-CoA <=> CoA + Acetoacetyl-CoA (R00238, EC 2.3.1.9). Catalysed by acetyl-CoA C-acetyltransferase: I3J27_02705, I3J27_03645, I3J27_04865, I3J27_05975, I3J27_08265, I3J27_10995, I3J27_15660, I3J27_15800, I3J27_22870, I3J27_26880, I3J27_32375, I3J27_32400, I3J27_33770, I3J27_35935.
* 10-Formyltetrahydrofolate => 5,10-Methenyltetrahydrofolate. 5,10-Methenyltetrahydrofolate + H2O <=> 10-Formyltetrahydrofolate + H+ (R01655, EC 3.5.4.9). Catalysed by methylenetetrahydrofolate dehydrogenase (NADP+) / methenyltetrahydrofolate cyclohydrolase: folD (I3J27_01450).
* 5,10-Methenyltetrahydrofolate => 5,10-Methylenetetrahydrofolate. 5,10-Methylenetetrahydrofolate + NADP+ <=> 5,10-Methenyltetrahydrofolate + NADPH (R01220, EC 1.5.1.5). Catalysed by methylenetetrahydrofolate dehydrogenase (NADP+) / methenyltetrahydrofolate cyclohydrolase: folD.
* 5,10-Methylenetetrahydrofolate => 5-Methyltetrahydrofolate. 5-Methyltetrahydrofolate + NAD+ <=> 5,10-Methylenetetrahydrofolate + NADH + H+ (R07168, EC 1.5.1.54). Catalysed by methylenetetrahydrofolate reductase (NADH): metF (I3J27_35870).
* Acetate => Acetyl-CoA. ATP + Acetate + CoA <=> AMP + Diphosphate + Acetyl-CoA (R00235, EC 6.2.1.1). Catalysed by acetyl-CoA synthetase: acs (I3J27_01310), I3J27_06145, I3J27_15845.
